Organism: Homo sapiens
Evidence: text mining, prediction, high-throughput screens or automatic expansion of pathway diagrams; not curated as such by hand

Text-mined or predicted regulation:
Transcription factors without a cited paper, each regulates transcription of [this gene product]: E2F1, EGR1, STAT1 [PAZAR, DoRothEA confidence D]; EP300 [ENCODE-distal]; ZNF263 [JASPAR, PAZAR, DoRothEA confidence C]

Target: DUSP29
Identifier: Q68J44
Protein name: Dual specificity phosphatase 29